Acarbose and validamycin biosynthesis - Stutzerimonas zhaodongensis
KEGG pathway pzd00525
Organism: Stutzerimonas zhaodongensis (Prokaryotes > Bacteria > other Gammaproteobacteria > Stutzerimonas)
Genes are placed on KEGG's reference pathway by orthology. The organism may not use every step.
Class: Metabolism > Biosynthesis of other secondary metabolites

[Reactions]
D-Glucose 1-phosphate => dTDP-glucose. dTTP + D-Glucose 1-phosphate <=> Diphosphate + dTDP-glucose (R02328, EC 2.7.7.24). Catalysed by glucose-1-phosphate thymidylyltransferase: rfbA (KQ248_05260).
dTDP-glucose => dTDP-4-oxo-6-deoxy-D-glucose. dTDP-glucose <=> dTDP-4-oxo-6-deoxy-D-glucose + H2O (R06513, EC 4.2.1.46). Catalysed by dTDP-glucose 4,6-dehydratase: rfbB (KQ248_05265).
